One subsystem of EMBL GEMs Pedobacter agri PB92, a genome-scale metabolic model of Pedobacter agri PB92: 6 reactions and 5 genes.
The model file names no subsystems; reactions are grouped by the subsystem or pathway that their identifiers have in BiGG, VMH, KEGG or MetaCyc, so a group may be only a fragment of its pathway.

1. Oxygen Independent coproporphyrinogen-III oxidase
   2 S-Adenosyl-L-methionine + Coproporphyrinogen III + 2 Nicotinamide adenine dinucleotide phosphate - reduced + 2 Ferredoxin (oxidized form 4:2) → 2 CO2 + 2 5'-Deoxyadenosine + 2 H+ + 2 L-Methionine + 2 Nicotinamide adenine dinucleotide phosphate + Protoporphyrinogen IX + 2 Ferredoxin (reduced form 4:2)  (cytosol)
   Genes: hemW [WP_010599044_1]

2. Futalosine synthase
   Chorismate + H+ + IMP + Phosphoenolpyruvate → CO2 + 2 Phosphate + Pyruvate + Futalosine  (cytosol)
   Genes: OQZ29_RS11270 [WP_010600280_1]

3. Futalosine hydrolase, EC 3.2.2.26
   H2O + Futalosine → Hypoxanthine + De-hypoxanthine futalosine  (cytosol)
   Genes: mqnB [WP_010601667_1]

4. Dehypoxanthinylfutalosine cyclase
   2 S-Adenosyl-L-methionine + 2 Flavodoxin reduced + De-hypoxanthine futalosine → 2 5'-Deoxyadenosine + 2 Flavodoxin semi oxidized + 2 L-Methionine + Cyclic de-hypoxanthine futalosine  (cytosol)
   Genes: OQZ29_RS16595 [WP_010601817_1]

5. 1,4-dihydroxy-6-naphthoate synthase
   Cyclic de-hypoxanthine futalosine → 1,4-Dihydroxy-2-naphthoate + D-Glyceraldehyde  (cytosol)
   Genes: OQZ29_RS05855 [WP_010601666_1]

6. Phosphopantothenate-cysteine ligase, EC 6.3.2.5
   D-4'-Phosphopantothenate + CTP + L-Cysteine → N-((R)-4-Phosphopantothenoyl)-L-cysteine + CDP + H+ + Phosphate  (cytosol)

Genes: hemW, OQZ29_RS05855, OQZ29_RS16595, mqnB, OQZ29_RS11270

Subsystem: Vitamins and Cofactor Biosynthesis